Organism: Aspergillus caelatus. Proteins placed by automatic annotation (unreviewed entries).

Sub-pathway: protoheme from protoporphyrin-IX
Step 1 of 1: protoporphyrin ferrochelatase (EC 4.98.1.1). Genes: BDV27DRAFT_136363 (A0A5N6ZQ10)
  heme b + 2 H(+) = protoporphyrin IX + Fe(2+) [RHEA:22584]

Pathway: protoheme biosynthesis (porphyrin-containing compound metabolism) in Aspergillus caelatus.
